Organism: Mycobacterium engbaekii. Proteins placed by automatic annotation (unreviewed entries).

Member: beta-ketoacyl-[acyl-carrier-protein] synthase III (EC 2.3.1.180). Genes: fabH (AWC02_00155, A0A1X1U3V4)
  malonyl-[ACP] + acetyl-CoA + H(+) = 3-oxobutanoyl-[ACP] + CO2 + CoA [RHEA:12080]
Other members. Genes: AWC02_17730 (A0A1X1T9N7), acpP (AWC02_10305, A0A1X1TRD4), AWC02_02470 (A0A1X1U4Y3)

Pathway: fatty acid biosynthesis (lipid metabolism) in Mycobacterium engbaekii.
